MapMan bin: Protein homeostasis > ubiquitin-proteasome system > ubiquitin-fold protein deconjugation > RUB deconjugation > deneddylase activities > hydrolase (UCH3)
Species: Aegilops tauschii
Database: MapMan bin assignment (PLAZA 5.0)
Identifier: 19.2.3.3.2.2
Parent bin: Protein homeostasis > ubiquitin-proteasome system > ubiquitin-fold protein deconjugation > RUB deconjugation > deneddylase activities

Genes assigned to this bin (2):
- AET2Gv21180600
- AET6Gv20633100
